Pyruvate metabolism in unclassified Evtepia (metagenomic species pangenome msp_1091)
Subsystem of Gut microbiome atlas model msp_1091, a genome-scale metabolic model of unclassified Evtepia (metagenomic species pangenome msp_1091). It holds 8 reactions.
The model file names no subsystems; reactions are grouped by the subsystem or pathway that their identifiers have in BiGG, VMH, KEGG or MetaCyc, so a group may be only a fragment of its pathway.

1. Pyruvaldehyde:NAD+ oxidoreductase (rxn00149), EC 1.2.1.22, 1.2.1.23
   H2O + NAD + 2-Oxopropanal -> NADH + Pyruvate + 2 H+  (cytosol)

2. Acetyl-CoA:formate C-acetyltransferase (rxn00157), EC 2.3.1.54
   CoA + Pyruvate -> Acetyl-CoA + Formate  (cytosol)

3. Acetyl-CoA hydrolase (rxn00170), EC 3.1.2.1
   H2O + Acetyl-CoA -> CoA + Acetate + H+  (cytosol)

4. Acetyl adenylate:CoA ligase (AMP-forming) (rxn00176), EC 6.2.1.1
   CoA + Acetyl adenylate -> AMP + Acetyl-CoA  (cytosol)

5. Acetate:CoA ligase (AMP-forming) (rxn00226), EC 6.2.1.1
   PPi + Acetyl adenylate -> ATP + Acetate + H+  (cytosol)

6. (S)-lactaldehyde:NAD+ oxidoreductase (rxn01053), EC 1.2.1.21, 1.2.1.22
   H2O + NAD + L-Lactaldehyde -> NADH + 2 H+ + L-Lactate  (cytosol)

7. S-(2-Hydroxyacyl)glutathione hydrolase (rxn01274), EC 3.1.2.6
   H2O + (R)-S-Lactoylglutathione -> GSH + H+ + D-Lactate  (cytosol)

8. NTP:pyruvate O2-phosphotransferase (rxn01667), EC 2.7.1.40
   Phosphoenolpyruvate + NDP -> Pyruvate + NTP  (cytosol)